L-phenylalanine biosynthesis in Pseudaquabacterium pictum

Class: Amino-acid biosynthesis. Proteins placed by automatic annotation (unreviewed entries).

Sub-pathway: phenylpyruvate from prephenate
Step 1 of 1: prephenate dehydratase (EC 4.2.1.51); chorismate mutase (EC 5.4.99.5). Genes: AQPW35_17330 (A0A480ARJ2)
  prephenate + H(+) = 3-phenylpyruvate + CO2 + H2O [RHEA:21648]
  chorismate = prephenate [RHEA:13897]
